# Protein translocation > endoplasmic reticulum > co-translational insertion system

Organism: Sequoiadendron giganteum
Source: MapMan bin assignment (PLAZA 5.0)

Protein translocation > endoplasmic reticulum > co-translational insertion system > SRP (signal recognition particle) complex (7):
SEGI_07976, SEGI_09614, SEGI_14731, SEGI_15405, SEGI_16228, SEGI_18361, SEGI_18986

Protein translocation > endoplasmic reticulum > co-translational insertion system > SRP (signal recognition particle) receptor complex (4):
SEGI_14035, SEGI_26072, SEGI_12988, SEGI_19255

Protein translocation > endoplasmic reticulum > co-translational insertion system > Sec61 subcomplex (5):
SEGI_23679, SEGI_14299, SEGI_17603, SEGI_26250, SEGI_35934

Protein translocation > endoplasmic reticulum > co-translational insertion system > accessory component Sec62 (1):
SEGI_31334

Protein translocation > endoplasmic reticulum > co-translational insertion system > accessory component Sec63 (2):
SEGI_09481, SEGI_20479

Protein translocation > endoplasmic reticulum > co-translational insertion system > accessory component TPR7 (1):
SEGI_40011

Identifier: 23.3.1
Parent bin: Protein translocation > endoplasmic reticulum
Child terms with annotated genes: Protein translocation > endoplasmic reticulum > co-translational insertion system > SRP (signal recognition particle) complex (7); Protein translocation > endoplasmic reticulum > co-translational insertion system > SRP (signal recognition particle) receptor complex (4); Protein translocation > endoplasmic reticulum > co-translational insertion system > Sec61 subcomplex (5); Protein translocation > endoplasmic reticulum > co-translational insertion system > accessory component Sec62 (1); Protein translocation > endoplasmic reticulum > co-translational insertion system > accessory component Sec63 (2); Protein translocation > endoplasmic reticulum > co-translational insertion system > accessory component TPR7 (1)
